Protein modification > phosphorylation > protein serine/threonine phosphatase superfamily > PPP Fe-Zn-dependent phosphatase families
Chenopodium quinoa, MapMan bin assignment (MapMan store resource 546)

Identifier: 18.4.25.1
Parent bin: Protein modification > phosphorylation > protein serine/threonine phosphatase superfamily
Child terms with annotated genes: Protein modification > phosphorylation > protein serine/threonine phosphatase superfamily > PPP Fe-Zn-dependent phosphatase families > PP1-class phosphatase complex (13); Protein modification > phosphorylation > protein serine/threonine phosphatase superfamily > PPP Fe-Zn-dependent phosphatase families > PP2A-class  phosphatase complexes (26); Protein modification > phosphorylation > protein serine/threonine phosphatase superfamily > PPP Fe-Zn-dependent phosphatase families > PP4-class phosphatase complex (4); Protein modification > phosphorylation > protein serine/threonine phosphatase superfamily > PPP Fe-Zn-dependent phosphatase families > PP5-class phosphatase (2); Protein modification > phosphorylation > protein serine/threonine phosphatase superfamily > PPP Fe-Zn-dependent phosphatase families > PP6-class phosphatase (2); Protein modification > phosphorylation > protein serine/threonine phosphatase superfamily > PPP Fe-Zn-dependent phosphatase families > PP7-class phosphatase (2); Protein modification > phosphorylation > protein serine/threonine phosphatase superfamily > PPP Fe-Zn-dependent phosphatase families > PPKL-class phosphatase (BSU/BSL) (4); Protein modification > phosphorylation > protein serine/threonine phosphatase superfamily > PPP Fe-Zn-dependent phosphatase families > Shewanella-like phosphatase (SLP) (4)

Protein modification > phosphorylation > protein serine/threonine phosphatase superfamily > PPP Fe-Zn-dependent phosphatase families > PP1-class phosphatase complex (13):
- aur62004856-ra
- aur62010918-ra
- aur62020051-ra
- aur62040686-ra
- aur62001725-ra
- aur62002122-ra
- aur62028241-ra
- aur62012150-ra
- aur62000744-ra
- aur62005220-ra
- aur62010760-ra
- aur62040939-ra
- aur62019761-ra

Protein modification > phosphorylation > protein serine/threonine phosphatase superfamily > PPP Fe-Zn-dependent phosphatase families > PP2A-class  phosphatase complexes (26):
aur62000018-ra aur62001116-ra aur62002900-ra aur62004847-ra aur62005557-ra aur62005558-ra aur62009166-ra aur62019189-ra aur62022057-ra aur62023910-ra aur62024176-ra aur62024843-ra aur62025854-ra aur62026540-ra aur62026926-ra aur62029855-ra aur62032376-ra aur62035258-ra aur62038336-ra aur62039444-ra aur62040931-ra aur62041198-ra aur62041583-ra aur62043748-ra aur62043784-ra
aur62044459-ra

Protein modification > phosphorylation > protein serine/threonine phosphatase superfamily > PPP Fe-Zn-dependent phosphatase families > PP4-class phosphatase complex (4):
- aur62041405-ra
- aur62020323-ra
- aur62016132-ra
- aur62015899-ra

Protein modification > phosphorylation > protein serine/threonine phosphatase superfamily > PPP Fe-Zn-dependent phosphatase families > PP5-class phosphatase (2):
aur62024011-ra, aur62041331-ra

Protein modification > phosphorylation > protein serine/threonine phosphatase superfamily > PPP Fe-Zn-dependent phosphatase families > PP6-class phosphatase (2):
- aur62017752-ra
- aur62032900-ra

Protein modification > phosphorylation > protein serine/threonine phosphatase superfamily > PPP Fe-Zn-dependent phosphatase families > PP7-class phosphatase (2):
- aur62003714-ra
- aur62018026-ra

Protein modification > phosphorylation > protein serine/threonine phosphatase superfamily > PPP Fe-Zn-dependent phosphatase families > PPKL-class phosphatase (BSU/BSL) (4):
- aur62001558-ra
- aur62020222-ra
- aur62034596-ra
- aur62036673-ra

Protein modification > phosphorylation > protein serine/threonine phosphatase superfamily > PPP Fe-Zn-dependent phosphatase families > Shewanella-like phosphatase (SLP) (4):
- aur62001877-ra
- aur62006064-ra
- aur62009674-ra
- aur62035563-ra
